AGORA2 Alistipes onderdonkii ERR1204041: Fatty acid synthesis
Organism: Alistipes onderdonkii ERR1204041
92 reactions and 12 genes.

1. enoyl-[acyl-carrier-protein] reductase (NADH) (n-C10:0), EC 1.3.1.9
   proton + Nicotinamide adenine dinucleotide - reduced + trans-Dec-2-enoyl-[acyl-carrier protein] -> Decanoyl-ACP (n-C10:0ACP) + Nicotinamide adenine dinucleotide  (cytosol)
   Genes: ERR1204041.contigs.RAST.CDS.2761
   MetaNetX MNXR68768

2. 3-oxoacyl-[acyl-carrier-protein] synthase (n-C12:0), EC 2.3.1.41
   Decanoyl-ACP (n-C10:0ACP) + proton + Malonyl-[acyl-carrier protein] -> 3-Oxododecanoyl-[acyl-carrier protein] + acyl carrier protein + Carbon dioxide  (cytosol)
   Genes: ((ERR1204041.contigs.RAST.CDS.524 or ERR1204041.contigs.RAST.CDS.1541 or ERR1204041.contigs.RAST.CDS.1542) and ERR1204041.contigs.RAST.CDS.1906) or ERR1204041.contigs.RAST.CDS.1548
   MetaNetX MNXR81381

3. 3-oxoacyl-[acyl-carrier-protein] reductase (n-C12:0), EC 1.1.1.100
   3-Oxododecanoyl-[acyl-carrier protein] + proton + Nicotinamide adenine dinucleotide phosphate - reduced <-> (R)-3-Hydroxydodecanoyl-[acyl-carrier protein] + Nicotinamide adenine dinucleotide phosphate  (cytosol)
   Genes: ERR1204041.contigs.RAST.CDS.1549 or ERR1204041.contigs.RAST.CDS.1540 or ERR1204041.contigs.RAST.CDS.3184
   MetaNetX MNXR68184

4. Fatty-acyl-ACP synthase (n-C14:0ACP), reversed
   acyl carrier protein + Carbon dioxide + Water + Myristoyl-ACP (n-C14:0ACP) + 2 Nicotinamide adenine dinucleotide phosphate -> Dodecanoyl-ACP (n-C12:0ACP) + 3 proton + Malonyl-[acyl-carrier protein] + 2 Nicotinamide adenine dinucleotide phosphate - reduced  (cytosol)
   MetaNetX MNXR55397

5. 3-oxoacyl-[acyl-carrier-protein] synthase (n-C14:0), EC 2.3.1.41
   Dodecanoyl-ACP (n-C12:0ACP) + proton + Malonyl-[acyl-carrier protein] -> 3-Oxotetradecanoyl-[acyl-carrier protein] + acyl carrier protein + Carbon dioxide  (cytosol)
   Genes: (ERR1204041.contigs.RAST.CDS.1906 and (ERR1204041.contigs.RAST.CDS.524 or ERR1204041.contigs.RAST.CDS.1542 or ERR1204041.contigs.RAST.CDS.1541)) or ERR1204041.contigs.RAST.CDS.1548
   MetaNetX MNXR81382

6. 3-oxoacyl-[acyl-carrier-protein] reductase (n-C14:0), EC 1.1.1.100
   3-Oxotetradecanoyl-[acyl-carrier protein] + proton + Nicotinamide adenine dinucleotide phosphate - reduced <-> (R)-3-Hydroxytetradecanoyl-[acyl-carrier protein] + Nicotinamide adenine dinucleotide phosphate  (cytosol)
   Genes: ERR1204041.contigs.RAST.CDS.1540 or ERR1204041.contigs.RAST.CDS.1549 or ERR1204041.contigs.RAST.CDS.3184
   MetaNetX MNXR68185

7. 3-oxoacyl-[acyl-carrier-protein] synthase (n-C10:0), EC 2.3.1.41
   proton + Malonyl-[acyl-carrier protein] + Octanoyl-ACP (n-C8:0ACP) -> 3-Oxodecanoyl-[acyl-carrier protein] + acyl carrier protein + Carbon dioxide  (cytosol)
   Genes: (ERR1204041.contigs.RAST.CDS.1906 and (ERR1204041.contigs.RAST.CDS.524 or ERR1204041.contigs.RAST.CDS.1542 or ERR1204041.contigs.RAST.CDS.1541)) or ERR1204041.contigs.RAST.CDS.1548
   MetaNetX MNXR81380

8. 3-oxoacyl-[acyl-carrier-protein] reductase (n-C10:0), EC 1.1.1.100
   3-Oxodecanoyl-[acyl-carrier protein] + proton + Nicotinamide adenine dinucleotide phosphate - reduced <-> (R)-3-Hydroxydecanoyl-[acyl-carrier protein] + Nicotinamide adenine dinucleotide phosphate  (cytosol)
   Genes: ERR1204041.contigs.RAST.CDS.1549 or ERR1204041.contigs.RAST.CDS.1540 or ERR1204041.contigs.RAST.CDS.3184
   MetaNetX MNXR68183

9. 10-methyl-undecanoyl-ACPmalonyl-[acyl-carrier-protein] C-acyltransferase (decarboxylating), EC 2.3.1.41
   10-methyl-undecanoyl-ACP + proton + Malonyl-[acyl-carrier protein] -> 12-methyl-3-oxo-tridecanoyl-ACP + acyl carrier protein + Carbon dioxide  (cytosol)
   Genes: (ERR1204041.contigs.RAST.CDS.1542 or ERR1204041.contigs.RAST.CDS.1541 or ERR1204041.contigs.RAST.CDS.524) and ERR1204041.contigs.RAST.CDS.1906
   MetaNetX MNXR47572

10. 12-methyl-3-oxo-tridecanoyl-ACPNADP+ oxidoreductase, EC 1.1.1.100
   12-methyl-3-oxo-tridecanoyl-ACP + proton + Nicotinamide adenine dinucleotide phosphate - reduced <-> 12-methyl-3-hydroxy-tridecanoyl-ACP + Nicotinamide adenine dinucleotide phosphate  (cytosol)
   Genes: ERR1204041.contigs.RAST.CDS.3184 or ERR1204041.contigs.RAST.CDS.1549 or ERR1204041.contigs.RAST.CDS.1540
   MetaNetX MNXR27700

11. 10-methyl-dodecanoyl-ACPmalonyl-[acyl-carrier-protein] C-acyltransferase (decarboxylating), EC 2.3.1.41
   10-methyl-dodecanoyl-ACP + proton + Malonyl-[acyl-carrier protein] -> 12-methyl-3-oxo-tetra-decanoyl-ACP + acyl carrier protein + Carbon dioxide  (cytosol)
   Genes: (ERR1204041.contigs.RAST.CDS.524 or ERR1204041.contigs.RAST.CDS.1542 or ERR1204041.contigs.RAST.CDS.1541) and ERR1204041.contigs.RAST.CDS.1906
   MetaNetX MNXR47558

12. 12-methyl-3-oxo-tetra-decanoyl-ACPNADP+ oxidoreductase, EC 1.1.1.100
   12-methyl-3-oxo-tetra-decanoyl-ACP + proton + Nicotinamide adenine dinucleotide phosphate - reduced <-> 12-methyl-3-hydroxy-tetra-decanoyl-ACP + Nicotinamide adenine dinucleotide phosphate  (cytosol)
   Genes: ERR1204041.contigs.RAST.CDS.1540 or ERR1204041.contigs.RAST.CDS.1549 or ERR1204041.contigs.RAST.CDS.3184
   MetaNetX MNXR27650

13. 11-methyl-dodecanoyl-ACPmalonyl-[acyl-carrier-protein] C-acyltransferase (decarboxylating), EC 2.3.1.41
   11-methyl-dodecanoyl-ACP + proton + Malonyl-[acyl-carrier protein] -> 13-methyl-3-oxo-tetra-decanoyl-ACP + acyl carrier protein + Carbon dioxide  (cytosol)
   Genes: (ERR1204041.contigs.RAST.CDS.1541 or ERR1204041.contigs.RAST.CDS.1542 or ERR1204041.contigs.RAST.CDS.524) and ERR1204041.contigs.RAST.CDS.1906
   MetaNetX MNXR47565

14. 13-methyl-3-oxo-tetra-decanoyl-ACPNADP+ oxidoreductase, EC 1.1.1.100
   13-methyl-3-oxo-tetra-decanoyl-ACP + proton + Nicotinamide adenine dinucleotide phosphate - reduced <-> 13-methyl-3-hydroxy-tetra-decanoyl-ACP + Nicotinamide adenine dinucleotide phosphate  (cytosol)
   Genes: ERR1204041.contigs.RAST.CDS.3184 or ERR1204041.contigs.RAST.CDS.1549 or ERR1204041.contigs.RAST.CDS.1540
   MetaNetX MNXR27675

15. 12-methyl-tridecanoyl-ACPmalonyl-[acyl-carrier-protein] C-acyltransferase (decarboxylating), EC 2.3.1.41
   12-methyl-tridecanoyl-ACP + proton + Malonyl-[acyl-carrier protein] -> 14-methyl-3-oxo-pentadecanoyl-ACP + acyl carrier protein + Carbon dioxide  (cytosol)
   Genes: ERR1204041.contigs.RAST.CDS.1906 and (ERR1204041.contigs.RAST.CDS.524 or ERR1204041.contigs.RAST.CDS.1541 or ERR1204041.contigs.RAST.CDS.1542)
   MetaNetX MNXR47573

16. 14-methyl-3-oxo-pentadecanoyl-ACPNADP+ oxidoreductase, EC 1.1.1.100
   14-methyl-3-oxo-pentadecanoyl-ACP + proton + Nicotinamide adenine dinucleotide phosphate - reduced <-> 14-methyl-3-hydroxy-pentadecanoyl-ACP + Nicotinamide adenine dinucleotide phosphate  (cytosol)
   Genes: ERR1204041.contigs.RAST.CDS.3184 or ERR1204041.contigs.RAST.CDS.1540 or ERR1204041.contigs.RAST.CDS.1549
   MetaNetX MNXR27704

17. 12-methyl-tetra-decanoyl-ACPmalonyl-[acyl-carrier-protein] C-acyltransferase (decarboxylating), EC 2.3.1.41
   12-methyl-tetra-decanoyl-ACP + proton + Malonyl-[acyl-carrier protein] -> 14-methyl-3-oxo-hexa-decanoyl-ACP + acyl carrier protein + Carbon dioxide  (cytosol)
   Genes: ERR1204041.contigs.RAST.CDS.1906 and (ERR1204041.contigs.RAST.CDS.1541 or ERR1204041.contigs.RAST.CDS.1542 or ERR1204041.contigs.RAST.CDS.524)
   MetaNetX MNXR47559

18. 14-methyl-3-oxo-hexa-decanoyl-ACPNADP+ oxidoreductase, EC 1.1.1.100
   14-methyl-3-oxo-hexa-decanoyl-ACP + proton + Nicotinamide adenine dinucleotide phosphate - reduced <-> 14-methyl-3-hydroxy-hexa-decanoyl-ACP + Nicotinamide adenine dinucleotide phosphate  (cytosol)
   Genes: ERR1204041.contigs.RAST.CDS.1549 or ERR1204041.contigs.RAST.CDS.1540 or ERR1204041.contigs.RAST.CDS.3184
   MetaNetX MNXR27654

19. 13-methyl-tetra-decanoyl-ACPmalonyl-[acyl-carrier-protein] C-acyltransferase (decarboxylating), EC 2.3.1.41
   13-methyl-tetra-decanoyl-ACP + proton + Malonyl-[acyl-carrier protein] -> 15-methyl-3-oxo-hexa-decanoyl-ACP + acyl carrier protein + Carbon dioxide  (cytosol)
   Genes: ERR1204041.contigs.RAST.CDS.1906 and (ERR1204041.contigs.RAST.CDS.1542 or ERR1204041.contigs.RAST.CDS.1541 or ERR1204041.contigs.RAST.CDS.524)
   MetaNetX MNXR47566

20. 15-methyl-3-oxo-hexa-decanoyl-ACPNADP+ oxidoreductase, EC 1.1.1.100
   15-methyl-3-oxo-hexa-decanoyl-ACP + proton + Nicotinamide adenine dinucleotide phosphate - reduced <-> 15-methyl-3-hydroxy-hexa-decanoyl-ACP + Nicotinamide adenine dinucleotide phosphate  (cytosol)
   Genes: ERR1204041.contigs.RAST.CDS.1549 or ERR1204041.contigs.RAST.CDS.1540 or ERR1204041.contigs.RAST.CDS.3184
   MetaNetX MNXR27679

21. 3-oxoacyl-[acyl-carrier-protein] synthase (n-C16:0), EC 2.3.1.41
   proton + Malonyl-[acyl-carrier protein] + Myristoyl-ACP (n-C14:0ACP) -> 3-Oxohexadecanoyl-[acyl-carrier protein] + acyl carrier protein + Carbon dioxide  (cytosol)
   Genes: ((ERR1204041.contigs.RAST.CDS.524 or ERR1204041.contigs.RAST.CDS.1541 or ERR1204041.contigs.RAST.CDS.1542) and ERR1204041.contigs.RAST.CDS.1906) or ERR1204041.contigs.RAST.CDS.1548
   MetaNetX MNXR81383

22. 3-oxoacyl-[acyl-carrier-protein] reductase (n-C16:0), EC 1.1.1.100
   3-Oxohexadecanoyl-[acyl-carrier protein] + proton + Nicotinamide adenine dinucleotide phosphate - reduced <-> R-3-hydroxypalmitoyl-[acyl-carrier protein] + Nicotinamide adenine dinucleotide phosphate  (cytosol)
   Genes: ERR1204041.contigs.RAST.CDS.3184 or ERR1204041.contigs.RAST.CDS.1540 or ERR1204041.contigs.RAST.CDS.1549
   MetaNetX MNXR68186

23. 3-oxoacyl-[acyl-carrier-protein] synthase (n-C18:0), EC 2.3.1.41
   proton + Malonyl-[acyl-carrier protein] + Palmitoyl-ACP (n-C16:0ACP) -> 3-Oxooctadecanoyl-[acyl-carrier protein] + acyl carrier protein + Carbon dioxide  (cytosol)
   Genes: (ERR1204041.contigs.RAST.CDS.1541 or ERR1204041.contigs.RAST.CDS.1542 or ERR1204041.contigs.RAST.CDS.524) and ERR1204041.contigs.RAST.CDS.1906
   MetaNetX MNXR79893

24. 3-oxoacyl-[acyl-carrier-protein] reductase (n-C18:0), EC 1.1.1.100
   3-Oxooctadecanoyl-[acyl-carrier protein] + proton + Nicotinamide adenine dinucleotide phosphate - reduced <-> (R)-3-Hydroxyoctadecanoyl-[acyl-carrier protein] + Nicotinamide adenine dinucleotide phosphate  (cytosol)
   Genes: ERR1204041.contigs.RAST.CDS.1549 or ERR1204041.contigs.RAST.CDS.1540 or ERR1204041.contigs.RAST.CDS.3184
   MetaNetX MNXR27735

25. 2-methylpropionyl-ACPmalonyl-[acyl-carrier-protein] C-acyltransferase (decarboxylating), EC 2.3.1.41
   2-methylpropionyl-ACP,isobutyryl-ACP + proton + Malonyl-[acyl-carrier protein] -> 4-methyl-3-oxo-pentanoyl-ACP + acyl carrier protein + Carbon dioxide  (cytosol)
   Genes: ERR1204041.contigs.RAST.CDS.1906 and (ERR1204041.contigs.RAST.CDS.1541 or ERR1204041.contigs.RAST.CDS.1542 or ERR1204041.contigs.RAST.CDS.524)
   MetaNetX MNXR47568

26. 4-methyl-3-oxo-pentanoyl-ACPNADP+ oxidoreductase, EC 1.1.1.100
   4-methyl-3-oxo-pentanoyl-ACP + proton + Nicotinamide adenine dinucleotide phosphate - reduced <-> 4-methyl-3-hydroxy-pentanoyl-ACP + Nicotinamide adenine dinucleotide phosphate  (cytosol)
   Genes: ERR1204041.contigs.RAST.CDS.1549 or ERR1204041.contigs.RAST.CDS.1540 or ERR1204041.contigs.RAST.CDS.3184
   MetaNetX MNXR27684

27. 3-methylbutanoyl-ACPmalonyl-[acyl-carrier-protein] C-acyltransferase (decarboxylating), EC 2.3.1.41
   3-methylbutanoyl-ACP,isovaleryl-ACP + proton + Malonyl-[acyl-carrier protein] -> 5-methyl-3-oxo-hexanoyl-ACP + acyl carrier protein + Carbon dioxide  (cytosol)
   Genes: ERR1204041.contigs.RAST.CDS.1906 and (ERR1204041.contigs.RAST.CDS.524 or ERR1204041.contigs.RAST.CDS.1541 or ERR1204041.contigs.RAST.CDS.1542)
   MetaNetX MNXR47561

28. 5-methyl-3-oxo-hexanoyl-ACPNADP+ oxidoreductase, EC 1.1.1.100
   5-methyl-3-oxo-hexanoyl-ACP + proton + Nicotinamide adenine dinucleotide phosphate - reduced <-> 5-methyl-3-hydroxy-hexanoyl-ACP + Nicotinamide adenine dinucleotide phosphate  (cytosol)
   Genes: ERR1204041.contigs.RAST.CDS.1549 or ERR1204041.contigs.RAST.CDS.1540 or ERR1204041.contigs.RAST.CDS.3184
   MetaNetX MNXR27659

29. 4-methyl-3-oxo-hexanoyl-ACPmalonyl-[acyl-carrier-protein] C-acyltransferase (decarboxylating), EC 2.3.1.41
   2-methylbutanoyl-ACP,2-methylbutyryl-ACP + proton + Malonyl-[acyl-carrier protein] -> 4-methyl-3-oxo-hexanoyl-ACP + acyl carrier protein + Carbon dioxide  (cytosol)
   Genes: ERR1204041.contigs.RAST.CDS.1906 and (ERR1204041.contigs.RAST.CDS.1542 or ERR1204041.contigs.RAST.CDS.1541 or ERR1204041.contigs.RAST.CDS.524)
   MetaNetX MNXR47554

30. 4-methyl-3-oxo-hexanoyl-ACPNADP+ oxidoreductase, EC 1.1.1.100
   4-methyl-3-oxo-hexanoyl-ACP + proton + Nicotinamide adenine dinucleotide phosphate - reduced <-> 4-methyl-3-hydroxy-hexanoyl-ACP + Nicotinamide adenine dinucleotide phosphate  (cytosol)
   Genes: ERR1204041.contigs.RAST.CDS.1549 or ERR1204041.contigs.RAST.CDS.1540 or ERR1204041.contigs.RAST.CDS.3184
   MetaNetX MNXR27634

31. 4-methyl-pentanoyl-ACPmalonyl-[acyl-carrier-protein] C-acyltransferase (decarboxylating), EC 2.3.1.41
   4-methyl-pentanoyl-ACP + proton + Malonyl-[acyl-carrier protein] -> 6-methyl-3-oxo-heptanoyl-ACP + acyl carrier protein + Carbon dioxide  (cytosol)
   Genes: (ERR1204041.contigs.RAST.CDS.1541 or ERR1204041.contigs.RAST.CDS.1542 or ERR1204041.contigs.RAST.CDS.524) and ERR1204041.contigs.RAST.CDS.1906
   MetaNetX MNXR47569

32. 6-methyl-3-oxo-heptanoyl-ACPNADP+ oxidoreductase, EC 1.1.1.100
   6-methyl-3-oxo-heptanoyl-ACP + proton + Nicotinamide adenine dinucleotide phosphate - reduced <-> 6-methyl-3-hydroxy-heptanoyl-ACP + Nicotinamide adenine dinucleotide phosphate  (cytosol)
   Genes: ERR1204041.contigs.RAST.CDS.3184 or ERR1204041.contigs.RAST.CDS.1549 or ERR1204041.contigs.RAST.CDS.1540
   MetaNetX MNXR27688

33. 4-methyl-hexanoyl-ACPmalonyl-[acyl-carrier-protein] C-acyltransferase (decarboxylating), EC 2.3.1.41
   4-methyl-hexanoyl-ACP + proton + Malonyl-[acyl-carrier protein] -> 6-methyl-3-oxo-octanoyl-ACP + acyl carrier protein + Carbon dioxide  (cytosol)
   Genes: ERR1204041.contigs.RAST.CDS.1906 and (ERR1204041.contigs.RAST.CDS.1542 or ERR1204041.contigs.RAST.CDS.1541 or ERR1204041.contigs.RAST.CDS.524)
   MetaNetX MNXR47555

34. 6-methyl-3-oxo-octanoyl-ACPNADP+ oxidoreductase, EC 1.1.1.100
   6-methyl-3-oxo-octanoyl-ACP + proton + Nicotinamide adenine dinucleotide phosphate - reduced <-> 6-methyl-3-hydroxy-octanoyl-ACP + Nicotinamide adenine dinucleotide phosphate  (cytosol)
   Genes: ERR1204041.contigs.RAST.CDS.1540 or ERR1204041.contigs.RAST.CDS.1549 or ERR1204041.contigs.RAST.CDS.3184
   MetaNetX MNXR27638

35. 5-methyl-hexanoyl-ACPmalonyl-[acyl-carrier-protein] C-acyltransferase (decarboxylating), EC 2.3.1.41
   5-methyl-hexanoyl-ACP + proton + Malonyl-[acyl-carrier protein] -> 7-methyl-3-oxo-octanoyl-ACP + acyl carrier protein + Carbon dioxide  (cytosol)
   Genes: ERR1204041.contigs.RAST.CDS.1906 and (ERR1204041.contigs.RAST.CDS.1541 or ERR1204041.contigs.RAST.CDS.1542 or ERR1204041.contigs.RAST.CDS.524)
   MetaNetX MNXR47562

36. 7-methyl-3-oxo-octanoyl-ACPNADP+ oxidoreductase, EC 1.1.1.100
   7-methyl-3-oxo-octanoyl-ACP + proton + Nicotinamide adenine dinucleotide phosphate - reduced <-> 7-methyl-3-hydroxy-octanoyl-ACP + Nicotinamide adenine dinucleotide phosphate  (cytosol)
   Genes: ERR1204041.contigs.RAST.CDS.1540 or ERR1204041.contigs.RAST.CDS.1549 or ERR1204041.contigs.RAST.CDS.3184
   MetaNetX MNXR27663

37. 3-oxoacyl-[acyl-carrier-protein] synthase (n-C6:0), EC 2.3.1.41
   Butyryl-ACP (n-C4:0ACP) + proton + Malonyl-[acyl-carrier protein] -> 3-Oxohexanoyl-[acyl-carrier protein] + acyl carrier protein + Carbon dioxide  (cytosol)
   Genes: (ERR1204041.contigs.RAST.CDS.1906 and (ERR1204041.contigs.RAST.CDS.1541 or ERR1204041.contigs.RAST.CDS.1542 or ERR1204041.contigs.RAST.CDS.524)) or ERR1204041.contigs.RAST.CDS.1548
   MetaNetX MNXR81385

38. 3-oxoacyl-[acyl-carrier-protein] reductase (n-C6:0), EC 1.1.1.100
   3-Oxohexanoyl-[acyl-carrier protein] + proton + Nicotinamide adenine dinucleotide phosphate - reduced <-> (R)-3-Hydroxyhexanoyl-[acyl-carrier protein] + Nicotinamide adenine dinucleotide phosphate  (cytosol)
   Genes: ERR1204041.contigs.RAST.CDS.1549 or ERR1204041.contigs.RAST.CDS.1540 or ERR1204041.contigs.RAST.CDS.3184
   MetaNetX MNXR68190

39. 6-methyl-heptanoyl-ACPmalonyl-[acyl-carrier-protein] C-acyltransferase (decarboxylating), EC 2.3.1.41
   6-methyl-heptanoyl-ACP + proton + Malonyl-[acyl-carrier protein] -> 8-methyl-3-oxo-nonanoyl-ACP + acyl carrier protein + Carbon dioxide  (cytosol)
   Genes: ERR1204041.contigs.RAST.CDS.1906 and (ERR1204041.contigs.RAST.CDS.524 or ERR1204041.contigs.RAST.CDS.1542 or ERR1204041.contigs.RAST.CDS.1541)
   MetaNetX MNXR47570

40. 8-methyl-3-oxo-nonanoyl-ACPNADP+ oxidoreductase, EC 1.1.1.100
   8-methyl-3-oxo-nonanoyl-ACP + proton + Nicotinamide adenine dinucleotide phosphate - reduced <-> 8-methyl-3-hydroxy-nonanoyl-ACP + Nicotinamide adenine dinucleotide phosphate  (cytosol)
   Genes: ERR1204041.contigs.RAST.CDS.3184 or ERR1204041.contigs.RAST.CDS.1540 or ERR1204041.contigs.RAST.CDS.1549
   MetaNetX MNXR27692

41. 6-methyl-octanoyl-ACPmalonyl-[acyl-carrier-protein] C-acyltransferase (decarboxylating), EC 2.3.1.41
   6-methyl-octanoyl-ACP + proton + Malonyl-[acyl-carrier protein] -> 8-methyl-3-oxo-decanoyl-ACP + acyl carrier protein + Carbon dioxide  (cytosol)
   Genes: ERR1204041.contigs.RAST.CDS.1906 and (ERR1204041.contigs.RAST.CDS.524 or ERR1204041.contigs.RAST.CDS.1542 or ERR1204041.contigs.RAST.CDS.1541)
   MetaNetX MNXR47556

42. 8-methyl-3-oxo-decanoyl-ACPNADP+ oxidoreductase, EC 1.1.1.100
   8-methyl-3-oxo-decanoyl-ACP + proton + Nicotinamide adenine dinucleotide phosphate - reduced <-> 8-methyl-3-hydroxy-decanoyl-ACP + Nicotinamide adenine dinucleotide phosphate  (cytosol)
   Genes: ERR1204041.contigs.RAST.CDS.3184 or ERR1204041.contigs.RAST.CDS.1549 or ERR1204041.contigs.RAST.CDS.1540
   MetaNetX MNXR27642

43. 7-methyl-octanoyl-ACPmalonyl-[acyl-carrier-protein] C-acyltransferase (decarboxylating), EC 2.3.1.41
   7-methyl-octanoyl-ACP + proton + Malonyl-[acyl-carrier protein] -> 9-methyl-3-oxo-decanoyl-ACP + acyl carrier protein + Carbon dioxide  (cytosol)
   Genes: (ERR1204041.contigs.RAST.CDS.1542 or ERR1204041.contigs.RAST.CDS.1541 or ERR1204041.contigs.RAST.CDS.524) and ERR1204041.contigs.RAST.CDS.1906
   MetaNetX MNXR47563

44. 9-methyl-3-oxo-decanoyl-ACPNADP+ oxidoreductase, EC 1.1.1.100
   9-methyl-3-oxo-decanoyl-ACP + proton + Nicotinamide adenine dinucleotide phosphate - reduced <-> 9-methyl-3-hydroxy-decanoyl-ACP + Nicotinamide adenine dinucleotide phosphate  (cytosol)
   Genes: ERR1204041.contigs.RAST.CDS.1540 or ERR1204041.contigs.RAST.CDS.1549 or ERR1204041.contigs.RAST.CDS.3184
   MetaNetX MNXR27667

45. 3-oxoacyl-[acyl-carrier-protein] synthase (n-C8:0), EC 2.3.1.41
   proton + Hexanoyl-ACP (n-C6:0ACP) + Malonyl-[acyl-carrier protein] -> 3-Oxooctanoyl-[acyl-carrier protein] + acyl carrier protein + Carbon dioxide  (cytosol)
   Genes: (ERR1204041.contigs.RAST.CDS.1906 and (ERR1204041.contigs.RAST.CDS.524 or ERR1204041.contigs.RAST.CDS.1541 or ERR1204041.contigs.RAST.CDS.1542)) or ERR1204041.contigs.RAST.CDS.1548
   MetaNetX MNXR81386

46. 3-oxoacyl-[acyl-carrier-protein] reductase (n-C8:0), EC 1.1.1.100
   3-Oxooctanoyl-[acyl-carrier protein] + proton + Nicotinamide adenine dinucleotide phosphate - reduced <-> (R)-3-Hydroxyoctanoyl-[acyl-carrier protein] + Nicotinamide adenine dinucleotide phosphate  (cytosol)
   Genes: ERR1204041.contigs.RAST.CDS.3184 or ERR1204041.contigs.RAST.CDS.1549 or ERR1204041.contigs.RAST.CDS.1540
   MetaNetX MNXR68191

47. 8-methyl-decanoyl-ACPmalonyl-[acyl-carrier-protein] C-acyltransferase (decarboxylating), EC 2.3.1.41
   8-methyl-decanoyl-ACP + proton + Malonyl-[acyl-carrier protein] -> 10-methyl-3-oxo-dodecanoyl-ACP + acyl carrier protein + Carbon dioxide  (cytosol)
   Genes: ERR1204041.contigs.RAST.CDS.1906 and (ERR1204041.contigs.RAST.CDS.1541 or ERR1204041.contigs.RAST.CDS.1542 or ERR1204041.contigs.RAST.CDS.524)
   MetaNetX MNXR47557

48. 10-methyl-3-oxo-dodecanoyl-ACPNADP+ oxidoreductase, EC 1.1.1.100
   10-methyl-3-oxo-dodecanoyl-ACP + proton + Nicotinamide adenine dinucleotide phosphate - reduced <-> 10-methyl-3-hydroxy-dodecanoyl-ACP + Nicotinamide adenine dinucleotide phosphate  (cytosol)
   Genes: ERR1204041.contigs.RAST.CDS.1540 or ERR1204041.contigs.RAST.CDS.1549 or ERR1204041.contigs.RAST.CDS.3184
   MetaNetX MNXR27646

49. 8-methyl-nonanoyl-ACPmalonyl-[acyl-carrier-protein] C-acyltransferase (decarboxylating), EC 2.3.1.41
   8-methyl-nonanoyl-ACP + proton + Malonyl-[acyl-carrier protein] -> 10-methyl-3-oxo-undecanoyl-ACP + acyl carrier protein + Carbon dioxide  (cytosol)
   Genes: ERR1204041.contigs.RAST.CDS.1906 and (ERR1204041.contigs.RAST.CDS.1542 or ERR1204041.contigs.RAST.CDS.1541 or ERR1204041.contigs.RAST.CDS.524)
   MetaNetX MNXR47571

50. 10-methyl-3-oxo-undecanoyl-ACPNADP+ oxidoreductase, EC 1.1.1.100
   10-methyl-3-oxo-undecanoyl-ACP + proton + Nicotinamide adenine dinucleotide phosphate - reduced <-> 10-methyl-3-hydroxy-undecanoyl-ACP + Nicotinamide adenine dinucleotide phosphate  (cytosol)
   Genes: ERR1204041.contigs.RAST.CDS.3184 or ERR1204041.contigs.RAST.CDS.1540 or ERR1204041.contigs.RAST.CDS.1549
   MetaNetX MNXR27696

51. 9-methyl-decanoyl-ACPmalonyl-[acyl-carrier-protein] C-acyltransferase (decarboxylating), EC 2.3.1.41
   9-methyl-decanoyl-ACP + proton + Malonyl-[acyl-carrier protein] -> 11-methyl-3-oxo-dodecanoyl-ACP + acyl carrier protein + Carbon dioxide  (cytosol)
   Genes: (ERR1204041.contigs.RAST.CDS.1542 or ERR1204041.contigs.RAST.CDS.1541 or ERR1204041.contigs.RAST.CDS.524) and ERR1204041.contigs.RAST.CDS.1906
   MetaNetX MNXR47564

52. 11-methyl-3-oxo-dodecanoyl-ACPNADP+ oxidoreductase, EC 1.1.1.100
   11-methyl-3-oxo-dodecanoyl-ACP + proton + Nicotinamide adenine dinucleotide phosphate - reduced <-> 11-methyl-3-hydroxy-dodecanoyl-ACP + Nicotinamide adenine dinucleotide phosphate  (cytosol)
   Genes: ERR1204041.contigs.RAST.CDS.3184 or ERR1204041.contigs.RAST.CDS.1549 or ERR1204041.contigs.RAST.CDS.1540
   MetaNetX MNXR27671

53. beta-ketoacyl-ACP synthase, EC 2.3.1.41
   Acetyl-ACP + proton + Malonyl-[acyl-carrier protein] -> acyl carrier protein + Acetoacetyl-ACP + Carbon dioxide  (cytosol)
   Genes: (ERR1204041.contigs.RAST.CDS.1906 and (ERR1204041.contigs.RAST.CDS.524 or ERR1204041.contigs.RAST.CDS.1541 or ERR1204041.contigs.RAST.CDS.1542)) or ERR1204041.contigs.RAST.CDS.1548
   MetaNetX MNXR83172

54. 3-oxoacyl-[acyl-carrier-protein] reductase (n-C4:0), EC 1.1.1.100
   Acetoacetyl-ACP + proton + Nicotinamide adenine dinucleotide phosphate - reduced <-> (3R)-3-Hydroxyacyl-[acyl-carrier protein] + Nicotinamide adenine dinucleotide phosphate  (cytosol)
   Genes: ERR1204041.contigs.RAST.CDS.3184 or ERR1204041.contigs.RAST.CDS.1540 or ERR1204041.contigs.RAST.CDS.1549
   MetaNetX MNXR74285

55. 10-methyl-trans-undec-2-enoyl-ACPNAD+ oxidoreductase (A-specific), EC 1.3.1.9
   10-methyl-trans-undec-2-enoyl-ACP + proton + Nicotinamide adenine dinucleotide - reduced -> 10-methyl-undecanoyl-ACP + Nicotinamide adenine dinucleotide  (cytosol)
   Genes: ERR1204041.contigs.RAST.CDS.2761
   MetaNetX MNXR27722

56. 10-methyl-trans-dodec-2-enoyl-ACPNAD+ oxidoreductase (A-specific), EC 1.3.1.9
   10-methyl-trans-dodec-2-enoyl-ACP + proton + Nicotinamide adenine dinucleotide - reduced -> 10-methyl-dodecanoyl-ACP + Nicotinamide adenine dinucleotide  (cytosol)
   Genes: ERR1204041.contigs.RAST.CDS.2761
   MetaNetX MNXR27710

57. 11-methyl-trans-dodec-2-enoyl-ACPNAD+ oxidoreductase (A-specific), EC 1.3.1.9
   11-methyl-trans-dodec-2-enoyl-ACP + proton + Nicotinamide adenine dinucleotide - reduced -> 11-methyl-dodecanoyl-ACP + Nicotinamide adenine dinucleotide  (cytosol)
   Genes: ERR1204041.contigs.RAST.CDS.2761
   MetaNetX MNXR27716

58. enoyl-[acyl-carrier-protein] reductase (NADH) (n-C12:0), EC 1.3.1.9
   proton + Nicotinamide adenine dinucleotide - reduced + trans-Dodec-2-enoyl-[acyl-carrier protein] -> Dodecanoyl-ACP (n-C12:0ACP) + Nicotinamide adenine dinucleotide  (cytosol)
   Genes: ERR1204041.contigs.RAST.CDS.2761
   MetaNetX MNXR68770

59. 12-methyl-trans-tridec-2-enoyl-ACPNAD+ oxidoreductase (A-specific), EC 1.3.1.9
   12-methyl-trans-tridec-2-enoyl-ACP + proton + Nicotinamide adenine dinucleotide - reduced -> 12-methyl-tridecanoyl-ACP + Nicotinamide adenine dinucleotide  (cytosol)
   Genes: ERR1204041.contigs.RAST.CDS.2761
   MetaNetX MNXR27723

60. 12-methyl-trans-tetra-dec-2-enoyl-ACPNAD+ oxidoreductase (A-specific), EC 1.3.1.9
   12-methyl-trans-tetra-dec-2-enoyl-ACP + proton + Nicotinamide adenine dinucleotide - reduced -> 12-methyl-tetra-decanoyl-ACP + Nicotinamide adenine dinucleotide  (cytosol)
   Genes: ERR1204041.contigs.RAST.CDS.2761
   MetaNetX MNXR27711

61. 13-methyl-trans-tetra-dec-2-enoyl-ACPNAD+ oxidoreductase (A-specific), EC 1.3.1.9
   13-methyl-trans-tetra-dec-2-enoyl-ACP + proton + Nicotinamide adenine dinucleotide - reduced -> 13-methyl-tetra-decanoyl-ACP + Nicotinamide adenine dinucleotide  (cytosol)
   Genes: ERR1204041.contigs.RAST.CDS.2761
   MetaNetX MNXR27717

62. enoyl-[acyl-carrier-protein] reductase (NADH) (n-C14:0), EC 1.3.1.9
   proton + Nicotinamide adenine dinucleotide - reduced + trans-Tetradec-2-enoyl-[acyl-carrier protein] -> Myristoyl-ACP (n-C14:0ACP) + Nicotinamide adenine dinucleotide  (cytosol)
   Genes: ERR1204041.contigs.RAST.CDS.2761
   MetaNetX MNXR68773

63. 14-methyl-trans-pentadec-2-enoyl-ACPNAD+ oxidoreductase (A-specific), EC 1.3.1.9
   14-methyl-trans-pentadec-2-enoyl-ACP + proton + Nicotinamide adenine dinucleotide - reduced -> 14-methyl-pentadecanoyl-ACP + Nicotinamide adenine dinucleotide  (cytosol)
   Genes: ERR1204041.contigs.RAST.CDS.2761
   MetaNetX MNXR27724

64. 14-methyl-trans-hexa-dec-2-enoyl-ACPNAD+ oxidoreductase (A-specific), EC 1.3.1.9
   14-methyl-trans-hexa-dec-2-enoyl-ACP + proton + Nicotinamide adenine dinucleotide - reduced -> 14-methyl-hexa-decanoyl-ACP + Nicotinamide adenine dinucleotide  (cytosol)
   Genes: ERR1204041.contigs.RAST.CDS.2761
   MetaNetX MNXR27712

65. 15-methyl-trans-hexa-dec-2-enoyl-ACPNAD+ oxidoreductase (A-specific), EC 1.3.1.9
   15-methyl-trans-hexa-dec-2-enoyl-ACP + proton + Nicotinamide adenine dinucleotide - reduced -> 15-methyl-hexa-decanoyl-ACP + Nicotinamide adenine dinucleotide  (cytosol)
   Genes: ERR1204041.contigs.RAST.CDS.2761
   MetaNetX MNXR27718

66. enoyl-[acyl-carrier-protein] reductase (NADH) (n-C16:0), EC 1.3.1.9
   proton + Nicotinamide adenine dinucleotide - reduced + trans-Hexadec-2-enoyl-[acyl-carrier protein] -> Nicotinamide adenine dinucleotide + Palmitoyl-ACP (n-C16:0ACP)  (cytosol)
   Genes: ERR1204041.contigs.RAST.CDS.2761
   MetaNetX MNXR74372

67. enoyl-[acyl-carrier-protein] reductase (NADH) (n-C18:0), EC 1.3.1.9
   proton + Nicotinamide adenine dinucleotide - reduced + trans-octadec-2-enoyl-[acyl-carrier protein] -> Nicotinamide adenine dinucleotide + Octadecanoyl-ACP (n-C18:0ACP)  (cytosol)
   Genes: ERR1204041.contigs.RAST.CDS.2761
   MetaNetX MNXR27738

68. enoyl-[acyl-carrier-protein] reductase (NADH) (n-C4:0), EC 1.3.1.9
   But-2-enoyl-[acyl-carrier protein] + proton + Nicotinamide adenine dinucleotide - reduced -> Butyryl-ACP (n-C4:0ACP) + Nicotinamide adenine dinucleotide  (cytosol)
   Genes: ERR1204041.contigs.RAST.CDS.2761

69. 4-methyl-trans-pent-2-enoyl-ACPNAD+ oxidoreductase (A-specific), EC 1.3.1.9
   4-methyl-trans-pent-2-enoyl-ACP + proton + Nicotinamide adenine dinucleotide - reduced -> 4-methyl-pentanoyl-ACP + Nicotinamide adenine dinucleotide  (cytosol)
   Genes: ERR1204041.contigs.RAST.CDS.2761
   MetaNetX MNXR27719

70. 4-methyl-trans-hex-2-enoyl-ACPNAD+ oxidoreductase (A-specific), EC 1.3.1.9
   4-methyl-trans-hex-2-enoyl-ACP + proton + Nicotinamide adenine dinucleotide - reduced -> 4-methyl-hexanoyl-ACP + Nicotinamide adenine dinucleotide  (cytosol)
   Genes: ERR1204041.contigs.RAST.CDS.2761
   MetaNetX MNXR27707

71. 5-methyl-trans-hex-2-enoyl-ACPNAD+ oxidoreductase (A-specific), EC 1.3.1.9
   5-methyl-trans-hex-2-enoyl-ACP + proton + Nicotinamide adenine dinucleotide - reduced -> 5-methyl-hexanoyl-ACP + Nicotinamide adenine dinucleotide  (cytosol)
   Genes: ERR1204041.contigs.RAST.CDS.2761
   MetaNetX MNXR27713

72. enoyl-[acyl-carrier-protein] reductase (NADH) (n-C6:0), EC 1.3.1.9
   proton + Nicotinamide adenine dinucleotide - reduced + trans-Hex-2-enoyl-[acyl-carrier protein] -> Hexanoyl-ACP (n-C6:0ACP) + Nicotinamide adenine dinucleotide  (cytosol)
   Genes: ERR1204041.contigs.RAST.CDS.2761
   MetaNetX MNXR68780

73. 6-methyl-trans-hept-2-enoyl-ACPNAD+ oxidoreductase (A-specific), EC 1.3.1.9
   6-methyl-trans-hept-2-enoyl-ACP + proton + Nicotinamide adenine dinucleotide - reduced -> 6-methyl-heptanoyl-ACP + Nicotinamide adenine dinucleotide  (cytosol)
   Genes: ERR1204041.contigs.RAST.CDS.2761
   MetaNetX MNXR27720

74. 6-methyl-trans-oct-2-enoyl-ACPNAD+ oxidoreductase (A-specific), EC 1.3.1.9
   6-methyl-trans-oct-2-enoyl-ACP + proton + Nicotinamide adenine dinucleotide - reduced -> 6-methyl-octanoyl-ACP + Nicotinamide adenine dinucleotide  (cytosol)
   Genes: ERR1204041.contigs.RAST.CDS.2761
   MetaNetX MNXR27708

75. 7-methyl-trans-oct-2-enoyl-ACPNAD+ oxidoreductase (A-specific), EC 1.3.1.9
   7-methyl-trans-oct-2-enoyl-ACP + proton + Nicotinamide adenine dinucleotide - reduced -> 7-methyl-octanoyl-ACP + Nicotinamide adenine dinucleotide  (cytosol)
   Genes: ERR1204041.contigs.RAST.CDS.2761
   MetaNetX MNXR27714

76. enoyl-[acyl-carrier-protein] reductase (NADH) (n-C8:0), EC 1.3.1.9
   proton + Nicotinamide adenine dinucleotide - reduced + trans-Oct-2-enoyl-[acyl-carrier protein] -> Nicotinamide adenine dinucleotide + Octanoyl-ACP (n-C8:0ACP)  (cytosol)
   Genes: ERR1204041.contigs.RAST.CDS.2761
   MetaNetX MNXR68782

77. 8-methyl-trans-dec-2-enoyl-ACPNAD+ oxidoreductase (A-specific), EC 1.3.1.9
   8-methyl-trans-dec-2-enoyl-ACP + proton + Nicotinamide adenine dinucleotide - reduced -> 8-methyl-decanoyl-ACP + Nicotinamide adenine dinucleotide  (cytosol)
   Genes: ERR1204041.contigs.RAST.CDS.2761
   MetaNetX MNXR27709

78. 8-methyl-trans-non-2-enoyl-ACPNAD+ oxidoreductase (A-specific), EC 1.3.1.9
   8-methyl-trans-non-2-enoyl-ACP + proton + Nicotinamide adenine dinucleotide - reduced -> 8-methyl-nonanoyl-ACP + Nicotinamide adenine dinucleotide  (cytosol)
   Genes: ERR1204041.contigs.RAST.CDS.2761
   MetaNetX MNXR27721

79. 9-methyl-trans-dec-2-enoyl-ACPNAD+ oxidoreductase (A-specific), EC 1.3.1.9
   9-methyl-trans-dec-2-enoyl-ACP + proton + Nicotinamide adenine dinucleotide - reduced -> 9-methyl-decanoyl-ACP + Nicotinamide adenine dinucleotide  (cytosol)
   Genes: ERR1204041.contigs.RAST.CDS.2761
   MetaNetX MNXR27715

80. Fatty-Acid- Coenzyme A Ligase (Tetradecanoate), EC 6.2.1.3
   ATP + Coenzyme A + tetradecanoate (n-C14:0) -> AMP + Diphosphate + Tetradecanoyl-CoA (n-C14:0CoA)  (cytosol)
   Genes: ERR1204041.contigs.RAST.CDS.2147 or ERR1204041.contigs.RAST.CDS.2566 or ERR1204041.contigs.RAST.CDS.2046

81. C160 Fatty Acid Activation, EC 6.2.1.3
   ATP + Coenzyme A + Hexadecanoate (n-C16:0) -> AMP + Palmitoyl-CoA (n-C16:0CoA) + Diphosphate  (cytosol)
   Genes: ERR1204041.contigs.RAST.CDS.2046 or ERR1204041.contigs.RAST.CDS.2566 or ERR1204041.contigs.RAST.CDS.2147

82. Fatty-Acid- Coenzyme A Ligase (Hexadecenoate)
   ATP + Coenzyme A + Hexadecenoate (n-C16:1) <-> AMP + Hexadecenoyl-CoA (n-C16:1CoA) + Diphosphate  (cytosol)
   Genes: ERR1204041.contigs.RAST.CDS.2147 or ERR1204041.contigs.RAST.CDS.2046 or ERR1204041.contigs.RAST.CDS.2566
   MetaNetX MNXR99156

83. C180 Fatty Acid Activation, EC 6.2.1.3
   ATP + Coenzyme A + octadecanoate (n-C18:0) -> AMP + Diphosphate + Stearoyl-CoA (n-C18:0CoA)  (cytosol)
   Genes: ERR1204041.contigs.RAST.CDS.2147 or ERR1204041.contigs.RAST.CDS.2566 or ERR1204041.contigs.RAST.CDS.2046

84. C181 Fatty Acid Activation, EC 6.2.1.3
   ATP + Coenzyme A + octadecenoate (n-C18:1) -> AMP + Octadecenoyl-CoA (n-C18:1CoA) + Diphosphate  (cytosol)
   Genes: ERR1204041.contigs.RAST.CDS.2046 or ERR1204041.contigs.RAST.CDS.2566 or ERR1204041.contigs.RAST.CDS.2147

85. fatty-acid--CoA ligase (ANTEISO15), EC 6.2.1.3
   ATP + Coenzyme A + Fatty acid (Anteiso-C15:0) <-> fa4coa,Anteiso-C15:0 CoA Anteisopentadecanoyl-CoA + AMP + Diphosphate  (cytosol)
   Genes: ERR1204041.contigs.RAST.CDS.2566 or ERR1204041.contigs.RAST.CDS.2046 or ERR1204041.contigs.RAST.CDS.2147
   MetaNetX MNXR27602

86. fatty-acid--CoA ligase (ISO14), EC 6.2.1.3
   ATP + Coenzyme A + Fatty acid (Iso-C14:0) <-> AMP + fa1coa,Iso-C14:0 CoA Isotetradecanoyl-CoA + Diphosphate  (cytosol)
   Genes: ERR1204041.contigs.RAST.CDS.2147 or ERR1204041.contigs.RAST.CDS.2566 or ERR1204041.contigs.RAST.CDS.2046
   MetaNetX MNXR27601

87. fatty-acid--CoA ligase (ISO15), EC 6.2.1.3
   ATP + Coenzyme A + Fatty acid (Iso-C15:0) <-> AMP + fa3coa,Iso-C15:0 CoA Isopentadecanoyl-CoA + Diphosphate  (cytosol)
   Genes: ERR1204041.contigs.RAST.CDS.2147 or ERR1204041.contigs.RAST.CDS.2566 or ERR1204041.contigs.RAST.CDS.2046
   MetaNetX MNXR27603

88. fatty-acid--CoA ligase (ISO16), EC 6.2.1.3
   ATP + Coenzyme A + Fatty acid (iso-C16:0) <-> AMP + fa6coa,Iso-C16:0 CoA Isohexadecanoyl-CoA + Diphosphate  (cytosol)
   Genes: ERR1204041.contigs.RAST.CDS.2147 or ERR1204041.contigs.RAST.CDS.2046 or ERR1204041.contigs.RAST.CDS.2566
   MetaNetX MNXR27604

89. b-ketoacyl synthetase (Iso-C17:0), EC 2.3.1.41
   17 proton + Isovaleryl-CoA + 6 Malonyl-CoA + 12 Nicotinamide adenine dinucleotide phosphate - reduced -> 6 Carbon dioxide + 7 Coenzyme A + Fatty acid (Iso-C17:0) + 5 Water + 12 Nicotinamide adenine dinucleotide phosphate  (cytosol)

90. fatty-acid--CoA ligase (ISO17), EC 6.2.1.3
   ATP + Coenzyme A + Fatty acid (Iso-C17:0) <-> AMP + fa11coa, Iso-C17:0 CoA Isoheptadecanoyl-CoA + Diphosphate  (cytosol)
   Genes: ERR1204041.contigs.RAST.CDS.2046 or ERR1204041.contigs.RAST.CDS.2566 or ERR1204041.contigs.RAST.CDS.2147
   MetaNetX MNXR27606

91. b-ketoacyl synthetase (Anteiso-C17:0), EC 2.3.1.41
   2-methylbutanoyl-CoA(4-) + 17 proton + 6 Malonyl-CoA + 12 Nicotinamide adenine dinucleotide phosphate - reduced -> 6 Carbon dioxide + 7 Coenzyme A + Fatty acid (Anteiso-C17:0) + 5 Water + 12 Nicotinamide adenine dinucleotide phosphate  (cytosol)

92. fatty-acid--CoA ligase (ANTEISO17), EC 6.2.1.3
   ATP + Coenzyme A + Fatty acid (Anteiso-C17:0) <-> fa12coa,Anteiso-C17:0 CoA Anteisoheptadecanoyl-CoA + AMP + Diphosphate  (cytosol)
   Genes: ERR1204041.contigs.RAST.CDS.2566 or ERR1204041.contigs.RAST.CDS.2046 or ERR1204041.contigs.RAST.CDS.2147
   MetaNetX MNXR27605

Genes: ERR1204041.contigs.RAST.CDS.1549, ERR1204041.contigs.RAST.CDS.1540, ERR1204041.contigs.RAST.CDS.3184, ERR1204041.contigs.RAST.CDS.1906, ERR1204041.contigs.RAST.CDS.524, ERR1204041.contigs.RAST.CDS.1542, ERR1204041.contigs.RAST.CDS.1541, ERR1204041.contigs.RAST.CDS.1548, ERR1204041.contigs.RAST.CDS.2761, ERR1204041.contigs.RAST.CDS.2147, ERR1204041.contigs.RAST.CDS.2566, ERR1204041.contigs.RAST.CDS.2046